Organism: Verminephrobacter eiseniae EF01-2. Proteins placed by automatic annotation (unreviewed entries).

Sub-pathway: acetoacetate and fumarate from L-phenylalanine
Step 1 of 6: phenylalanine 4-monooxygenase (EC 1.14.16.1). Genes: Veis_2136 (A1WJS7)
  (6R)-L-erythro-5,6,7,8-tetrahydrobiopterin + L-phenylalanine + O2 = (4aS,6R)-4a-hydroxy-L-erythro-5,6,7,8-tetrahydrobiopterin + L-tyrosine [RHEA:20273]

Pathway: L-phenylalanine degradation (amino-acid degradation) in Verminephrobacter eiseniae EF01-2.
